VDAC2: predicted functional interactions
Reactome functional interaction network. Organism: Homo sapiens.

- VDAC2 has a predicted functional interaction (classifier score) with ABCC1 (0.89), ABCC3 (0.89), ATP1A1 (0.89), ATP5F1A (0.91), ATP5PB (0.92), ATP6V0D1 (0.91), ATP6V1A (0.95), COX4I1 (0.90), MTX2 (0.90), PDHA1 (0.88), PHB1 (0.94), SLC16A11 (0.89), SLC25A11 (0.91), SLC25A5 (0.93), TOMM40 (0.92), VDAC1 (0.98), VDAC3 (0.96).